Drug metabolism - other enzymes in Chryseobacterium taklimakanense
Subsystem of 536441.7 (emmamglass/ProbioticsAndWomensHealth), a genome-scale metabolic model of Chryseobacterium taklimakanense. It holds 10 reactions and 9 genes.
The model file names no subsystems; reactions are grouped by the subsystem or pathway that their identifiers have in BiGG, VMH, KEGG or MetaCyc, so a group may be only a fragment of its pathway.
The model names genes by KEGG entries, such as dau:Daud_2046. These are probably homologs, not this organism's own genes.

- Floxuridine + ATP <-> 5-Fluorodeoxyuridine monophosphate + ADP + H+ in the cytosol. ATP:5-fluorodeoxyuridine 5'-phosphotransferase (EC 2.7.1.21), encoded by ctak:4412677_01640.
- 5'-Deoxy-5-fluorocytidine + H2O + H+ <-> Doxifluridine + NH3 in the cytosol. 5'-deoxy-5-fluorocytidine aminohydrolase (EC 3.5.4.5), encoded by dau:Daud_2046 or ctak:4412677_00998.
- 5-FU + PRPP -> 5-Fluorouridine monophosphate + PPi + H+ in the cytosol. 5-Fluorouridine Monophosphate:Diphosphate Phospho-Alpha-D-Ribosyl-Transferase (EC 2.4.2.10), encoded by ctak:4412677_02294.
- 5-Fluorouridine + ATP <-> ADP + H+ + 5-Fluorouridine monophosphate in the cytosol. ATP:5-fluorouridine 5'-phosphotransferase (EC 2.7.1.48), encoded by ctak:4412677_00316.
- Ribose 1-phosphate + 5-FU -> 5-Fluorouridine + Phosphate in the cytosol. 5-fluorouridine:phosphate alpha-D-ribosyltransferase (EC 2.4.2.3), encoded by ctak:4412677_00291.
- 6-Methylmercaptopurine + PRPP <-> 6-Methylthioinosine-5'-monophosphate + PPi + H+ in the cytosol. 6-Methylthiopurine 5'-Monophosphate Ribonucleotide:Diphosphate Phospho-D-Ribosyltransferase (EC 2.4.2.8), encoded by ctak:4412677_02553.
- Mercaptopurine + PRPP <-> 6-Thioinosine 5'-monophosphate + PPi + H+ in the cytosol. 6-Thioinosine 5'-Monophosphate:Diphosphate Phospho-D-Ribosyltransferase (EC 2.4.2.8), encoded by ctak:4412677_02553.
- 6-Thioinosine 5'-monophosphate + H2O + NAD <-> 6-Thioxanthine 5'-monophosphate + NADH + H+ in the cytosol. 6-thioinosine 5'-monophosphate:NAD+ oxidoreductase (EC 1.1.1.205), encoded by ctak:4412677_01346.
- H2O + ATP + L-Glutamine + 6-Thioxanthine 5'-monophosphate <-> 6-Thioguanosine monophosphate + PPi + AMP + L-Glutamate + 3 H+ in the cytosol. 6-Thioxanthine 5'-Monophosphate:L-Glutamine Amido-Ligase (Amp-Forming) (EC 6.3.5.2), encoded by ctak:4412677_02670.
- Thioguanine + PRPP <-> 6-Thioguanosine monophosphate + PPi + H+ in the cytosol. 6-Thioguanosine Monophosphate:Diphosphate Phospho-D-Ribosyltransferase (EC 2.4.2.8), encoded by ctak:4412677_02553.

Genes: ctak:4412677_01640, dau:Daud_2046, ctak:4412677_00998, ctak:4412677_02294, ctak:4412677_00316, ctak:4412677_00291, ctak:4412677_01346, ctak:4412677_02553, ctak:4412677_02670